Pathway: Pyrimidine metabolism - Nosocomiicoccus ampullae
KEGG pathway namp00240
Organism: Nosocomiicoccus ampullae (Prokaryotes > Bacteria > Bacilli > Nosocomiicoccus)
The steps and any description are KEGG's general ones. This genome's genes are matched to them by orthology.
Class: Metabolism > Nucleotide metabolism

Pyrimidine ribonucleotide biosynthesis, UMP => UDP/UTP,CDP/CTP (module M00052, complete in this genome):
1. UMP <=> UDP. ATP + UMP <=> ADP + UDP (R00158, EC 2.7.4.22). Catalysed by uridylate kinase: pyrH (KPF49_02955).
2. UDP <=> UTP. ATP + UDP <=> ADP + UTP (R00156, EC 2.7.4.6). Catalysed by nucleoside-diphosphate kinase: ndk (KPF49_04190).
3. UTP => CTP. ATP + UTP + Ammonia <=> ADP + Orthophosphate + CTP (R00571, EC 6.3.4.2). Catalysed by CTP synthase: KPF49_06715. Alternatively: ATP + UTP + L-Glutamine + H2O <=> ADP + Orthophosphate + CTP + L-Glutamate (R00573, EC 6.3.4.2). Catalysed by CTP synthase: KPF49_06715.
4. CTP <=> CDP. ATP + CDP <=> ADP + CTP (R00570, EC 2.7.4.6). Catalysed by nucleoside-diphosphate kinase: ndk.

Deoxyribonucleotide biosynthesis, ADP/GDP/CDP/UDP => dATP/dGTP/dCTP/dUTP (module M00053, complete in this genome):
1. ADP => dADP. dADP + Thioredoxin disulfide + H2O <=> Thioredoxin + ADP (R02017, EC 1.17.4.1). Catalysed by ribonucleoside-diphosphate reductase alpha chain: KPF49_05465; ribonucleoside-diphosphate reductase beta chain: KPF49_05470.
2. dADP => dATP. ATP + dADP <=> ADP + dATP (R01137, EC 2.7.4.6). Catalysed by nucleoside-diphosphate kinase: ndk.
3. New starting compound: GDP => dGDP. dGDP + Thioredoxin disulfide + H2O <=> GDP + Thioredoxin (R02019, EC 1.17.4.1). Catalysed by ribonucleoside-diphosphate reductase alpha chain: KPF49_05465; ribonucleoside-diphosphate reductase beta chain: KPF49_05470.
4. dGDP => dGTP. ATP + dGDP <=> ADP + dGTP (R01857, EC 2.7.4.6). Catalysed by nucleoside-diphosphate kinase: ndk.
5. New starting compound: CDP => dCDP. dCDP + Thioredoxin disulfide + H2O <=> Thioredoxin + CDP (R02024, EC 1.17.4.1). Catalysed by ribonucleoside-diphosphate reductase alpha chain: KPF49_05465; ribonucleoside-diphosphate reductase beta chain: KPF49_05470.
6. dCDP <=> dCTP. ATP + dCDP <=> ADP + dCTP (R02326, EC 2.7.4.6). Catalysed by nucleoside-diphosphate kinase: ndk.
7. New starting compound: UDP => dUDP. dUDP + Thioredoxin disulfide + H2O <=> Thioredoxin + UDP (R02018, EC 1.17.4.1). Catalysed by ribonucleoside-diphosphate reductase alpha chain: KPF49_05465; ribonucleoside-diphosphate reductase beta chain: KPF49_05470.
8. dUDP <=> dUTP. ATP + dUDP <=> ADP + dUTP (R02331, EC 2.7.4.6). Catalysed by nucleoside-diphosphate kinase: ndk.

De novo pyrimidine biosynthesis, glutamine (+ PRPP) => UMP (module M00051, partly present):
1. L-Glutamine => Carbamoyl phosphate. Reaction R00575. No gene is listed for this step.
2. Carbamoyl phosphate => N-Carbamoyl-L-aspartate. Carbamoyl phosphate + L-Aspartate <=> Orthophosphate + N-Carbamoyl-L-aspartate (R01397, EC 2.1.3.2). Catalysed by aspartate carbamoyltransferase catalytic subunit: KPF49_02520.
3. N-Carbamoyl-L-aspartate <=> (S)-Dihydroorotate. (S)-Dihydroorotate + H2O <=> N-Carbamoyl-L-aspartate (R01993, EC 3.5.2.3). Catalysed by dihydroorotase: KPF49_02525.
4. (S)-Dihydroorotate <=> Orotate. (S)-Dihydroorotate + NAD+ <=> Orotate + H+ + NADH (R01869, EC 1.3.1.14). Catalysed by dihydroorotate dehydrogenase electron transfer subunit: KPF49_02530; dihydroorotate dehydrogenase (NAD+) catalytic subunit: KPF49_02535.
5. Orotate + 5-Phospho-alpha-D-ribose 1-diphosphate <=> Orotidine 5'-phosphate. Orotidine 5'-phosphate + Diphosphate <=> Orotate + 5-Phospho-alpha-D-ribose 1-diphosphate (R01870, EC 2.4.2.10). Catalysed by orotate phosphoribosyltransferase: pyrE (KPF49_02545).
6. Orotidine 5'-phosphate => UMP. Orotidine 5'-phosphate <=> UMP + CO2 (R00965, EC 4.1.1.23). Catalysed by orotidine-5'-phosphate decarboxylase: pyrF (KPF49_02540).

Pyrimidine deoxyribonucleotide biosynthesis, UDP => dTTP (module M00938, partly present):
1. UDP => dUDP. Reaction R02018 (KPF49_05465, KPF49_05470), as in step 7 of module M00053.
2. dUDP <=> dUTP. Reaction R02331 (ndk), as in step 8 of module M00053.
3. dUTP => dUMP. Reaction R02100. No gene is listed for this step.
4. dUMP => dTMP. dUMP + 5,10-Methylenetetrahydrofolate <=> Dihydrofolate + dTMP (R02101, EC 2.1.1.45). Catalysed by thymidylate synthase: KPF49_04365.
5. dTMP => dTDP. ATP + dTMP <=> ADP + dTDP (R02094, EC 2.7.4.9). Catalysed by dTMP kinase: tmk (KPF49_07670).
6. dTDP <=> dTTP. ATP + dTDP <=> ADP + dTTP (R02093, EC 2.7.4.6). Catalysed by nucleoside-diphosphate kinase: ndk.

Further reactions:
* Uracil => UMP. UMP + Diphosphate <=> Uracil + 5-Phospho-alpha-D-ribose 1-diphosphate (R00966, EC 2.4.2.9). Catalysed by uracil phosphoribosyltransferase: upp (KPF49_06640); pyrimidine operon attenuation protein / uracil phosphoribosyltransferase: pyrR (KPF49_02515).
* Uracil <=> Pseudouridine 5'-phosphate. Uracil + D-Ribose 5-phosphate <=> Pseudouridine 5'-phosphate + H2O (R01055, EC 4.2.1.70). Catalysed by pseudouridylate synthase: KPF49_05695.
* Uridine <=> Uracil. Uridine + Orthophosphate <=> Uracil + alpha-D-Ribose 1-phosphate (R01876, EC 2.4.2.2). Catalysed by pyrimidine-nucleoside phosphorylase: KPF49_00855.
* dUMP => dUDP. ATP + dUMP <=> ADP + dUDP (R02098, EC 2.7.4.9). Catalysed by dTMP kinase: tmk.
* Deoxyuridine => dUMP. ATP + Deoxyuridine <=> ADP + dUMP (R02099, EC 2.7.1.21). Catalysed by thymidine kinase: KPF49_07810.
* Deoxyuridine <=> Uracil. Deoxyuridine + Orthophosphate <=> Uracil + 2-Deoxy-D-ribose 1-phosphate (R02484, EC 2.4.2.2). Catalysed by pyrimidine-nucleoside phosphorylase: KPF49_00855.
* Thymidine => dTMP. ATP + Thymidine <=> ADP + dTMP (R01567, EC 2.7.1.21). Catalysed by thymidine kinase: KPF49_07810.
* Thymidine <=> Thymine + 2-Deoxy-D-ribose 1-phosphate. Thymidine + Orthophosphate <=> Thymine + 2-Deoxy-D-ribose 1-phosphate (R01570, EC 2.4.2.2). Catalysed by pyrimidine-nucleoside phosphorylase: KPF49_00855.
* dTTP => dTMP. dTTP + H2O <=> dTMP + Diphosphate (R11323, EC 3.6.1.-). Catalysed by nucleoside triphosphate pyrophosphatase: KPF49_05675.
* UTP => UMP. UTP + H2O <=> UMP + Diphosphate (R00662, EC 3.6.1.-). Catalysed by nucleoside triphosphate pyrophosphatase: KPF49_05675.
* CTP => CMP. CTP + H2O <=> CMP + Diphosphate (R00515, EC 3.6.1.-). Catalysed by nucleoside triphosphate pyrophosphatase: KPF49_05675.
* Cytosine <=> Cytidine. Cytidine + Orthophosphate <=> Cytosine + alpha-D-Ribose 1-phosphate (R02296, EC 2.4.2.2). Catalysed by pyrimidine-nucleoside phosphorylase: KPF49_00855.
* CMP <=> CDP. ATP + CMP <=> ADP + CDP (R00512, EC 2.7.4.25). Catalysed by CMP/dCMP kinase: cmk (KPF49_04135).
* dCMP => dUMP. dCMP + H2O <=> dUMP + Ammonia (R01663, EC 3.5.4.12). Catalysed by dCMP deaminase: KPF49_03565.
* dCMP <=> dCDP. ATP + dCMP <=> ADP + dCDP (R01665, EC 2.7.4.25). Catalysed by CMP/dCMP kinase: cmk.
* 2'-Deoxy-5-hydroxymethylcytidine-5'-diphosphate => 2'-Deoxy-5-hydroxymethylcytidine-5'-triphosphate. 2'-Deoxy-5-hydroxymethylcytidine-5'-diphosphate + ATP <=> 2'-Deoxy-5-hydroxymethylcytidine-5'-triphosphate + ADP (R00139, EC 2.7.4.6). Catalysed by nucleoside-diphosphate kinase: ndk.
* Deoxycytidine => Deoxyuridine. Deoxycytidine + H2O <=> Deoxyuridine + Ammonia (R02485, EC 3.5.4.5). Catalysed by cytidine deaminase: cdd (KPF49_03680).
* Cytidine => Uridine. Cytidine + H2O <=> Uridine + Ammonia (R01878, EC 3.5.4.5). Catalysed by cytidine deaminase: cdd.
* 2',3'-Cyclic UMP => 3'-UMP. 2',3'-Cyclic UMP + H2O <=> 3'-UMP (R03538, EC 3.1.4.16). Catalysed by 2',3'-cyclic-nucleotide 2'-phosphodiesterase: KPF49_03095.
* 2',3'-Cyclic CMP => 3'-CMP. 2',3'-Cyclic CMP + H2O <=> 3'-CMP (R03929, EC 3.1.4.16). Catalysed by 2',3'-cyclic-nucleotide 2'-phosphodiesterase: KPF49_03095.

Modules complete in this genome:
* Pyrimidine ribonucleotide biosynthesis, UMP => UDP/UTP,CDP/CTP (M00052)
* Deoxyribonucleotide biosynthesis, ADP/GDP/CDP/UDP => dATP/dGTP/dCTP/dUTP (M00053)
